MapMan bin: Phytohormone action > signalling peptides > CRP (cysteine-rich-peptide) category > GASA/GAST-peptide activity > GASA-precursor polypeptide
Species: Glycine max
Database: MapMan bin assignment (PLAZA 5.0)
Identifier: 11.10.2.1.1
Parent bin: Phytohormone action > signalling peptides > CRP (cysteine-rich-peptide) category > GASA/GAST-peptide activity

Genes assigned to this bin (35):
- GASA1 (gibberellin-regulated protein 1)
- GASA10 (gibberellin-regulated protein 10)
- GASA11 (gibberellin-regulated protein 11)
- GASA12 (gibberellin-regulated protein 12)
- GASA13 (gibberellin-regulated protein 13)
- GASA14 (gibberellin-regulated protein 14)
- GASA15 (gibberellin-regulated protein 15)
- GASA16 (gibberellin-regulated protein 16)
- GASA17 (gibberellin-regulated protein 17)
- GASA19 (gibberellin-regulated protein 19)
- GASA21 (gibberellin-regulated protein 21)
- GASA22 (gibberellin-regulated protein 22)
- GASA23 (gibberellin-regulated protein 23)
- GASA24 (gibberellin-regulated protein 24)
- GASA26 (gibberellin-regulated protein 26)
- GASA27 (gibberellin-regulated protein 27)
- GASA28 (gibberellin-regulated protein 28)
- GASA29 (gibberellin-regulated protein 29)
- GASA3 (gibberellin-regulated protein 3)
- GASA31 (gibberellin-regulated protein 31)
- GASA32 (gibberellin-regulated protein 32)
- GASA33 (gibberellin-regulated protein 33)
- GASA34 (gibberellin-regulated protein 34)
- GASA35 (gibberellin-regulated protein 35)
- GASA36 (gibberellin-regulated protein 36)
- GASA37 (gibberellin-regulated protein 37)
- GASA4 (gibberellin-regulated protein 4)
- GASA5 (gibberellin-regulated protein 5)
- GASA6 (gibberellin-regulated protein 6)
- GASA7 (gibberellin-regulated protein 7)
- GASA8 (gibberellin-regulated protein 8)
- GASA9 (gibberellin-regulated protein 9)
- Glyma.16G110600
- LOC100802523 (gibberellin-regulated protein 13)
- LOC102668641 (gibberellin-regulated protein 12)
